Organism: Brassica oleracea
Source: MapMan bin assignment (PLAZA 5.0)

Genes assigned to this bin (1):
- BolC8t52808H

MapMan bin: Amino acid metabolism > degradation > branched-chain amino acid > leucine > methylcrotonoyl-CoA carboxylase heterodimer > subunit alpha
Identifier: 4.2.7.5.1.1
Parent bin: Amino acid metabolism > degradation > branched-chain amino acid > leucine > methylcrotonoyl-CoA carboxylase heterodimer
